Tetrapisispora_phaffii (Yeast-Species-GEMs, models): Reactions with no subsystem (part 8 of 11)
Organism: Tetrapisispora phaffii
1834 reactions and 366 genes.

- ergosteryl palmitoleate [endoplasmic reticulum membrane] ⇌ ergosteryl palmitoleate [lipid particle]. ergosteryl palmitoleate transport, ER membrane-lipid particle, no gene assigned.
- ergosteryl oleate [endoplasmic reticulum membrane] ⇌ ergosteryl oleate [lipid particle]. ergosteryl oleate transport, ER membrane-lipid particle, no gene assigned.
- episteryl palmitoleate [endoplasmic reticulum membrane] ⇌ episteryl palmitoleate [lipid particle]. episteryl palmitoleate transport, ER membrane-lipid particle, no gene assigned.
- H2O + episteryl palmitoleate → H+ + palmitoleate + episterol in the lipid particle. episteryl ester hydrolase (16:1), lipid particle (EC 3.1.1.13), encoded by YEH1.
- episteryl oleate [endoplasmic reticulum membrane] ⇌ episteryl oleate [lipid particle]. episteryl oleate transport, ER membrane-lipid particle, no gene assigned.
- H2O + episteryl oleate → H+ + oleate + episterol in the lipid particle. episteryl ester hydrolase (18:1), lipid particle (EC 3.1.1.13), encoded by YEH1.
- fecosteryl palmitoleate [endoplasmic reticulum membrane] ⇌ fecosteryl palmitoleate [lipid particle]. fecosteryl palmitoleate transport, ER membrane-lipid particle, no gene assigned.
- H2O + fecosteryl palmitoleate → fecosterol + H+ + palmitoleate in the lipid particle. fecosteryl ester hydrolase (16:1), lipid particle (EC 3.1.1.13), encoded by YEH1.
- fecosteryl oleate [endoplasmic reticulum membrane] ⇌ fecosteryl oleate [lipid particle]. fecosteryl oleate transport, ER membrane-lipid particle, no gene assigned.
- H2O + fecosteryl oleate → fecosterol + H+ + oleate in the lipid particle. fecosteryl ester hydrolase (18:1), lipid particle (EC 3.1.1.13), encoded by YEH1.
- lanosteryl palmitoleate [endoplasmic reticulum membrane] ⇌ lanosteryl palmitoleate [lipid particle]. lanosteryl palmitoleate transport, ER membrane-lipid particle, no gene assigned.
- H2O + lanosteryl palmitoleate → H+ + palmitoleate + lanosterol in the lipid particle. lanosteryl ester hydrolase (16:1), lipid particle (EC 3.1.1.13), encoded by YEH1.
- lanosteryl oleate [endoplasmic reticulum membrane] ⇌ lanosteryl oleate [lipid particle]. lanosteryl oleate transport, ER membrane-lipid particle, no gene assigned.
- H2O + lanosteryl oleate → H+ + oleate + lanosterol in the lipid particle. lanosteryl ester hydrolase (18:1), lipid particle (EC 3.1.1.13), encoded by YEH1.
- zymosteryl palmitoleate [endoplasmic reticulum membrane] ⇌ zymosteryl palmitoleate [lipid particle]. zymosteryl palmitoleate transport, ER membrane-lipid particle, no gene assigned.
- H2O + zymosteryl palmitoleate → H+ + zymosterol + palmitoleate in the lipid particle. zymosteryl ester hydrolase (16:1), lipid particle (EC 3.1.1.13), encoded by YEH1.
- zymosteryl oleate [endoplasmic reticulum membrane] ⇌ zymosteryl oleate [lipid particle]. zymosteryl oleate transport, ER membrane-lipid particle, no gene assigned.
- H2O + zymosteryl oleate → H+ + zymosterol + oleate in the lipid particle. zymosteryl ester hydrolase (18:1), lipid particle (EC 3.1.1.13), encoded by YEH1.
- phosphatidylcholine (1-16:0, 2-16:1) [endoplasmic reticulum membrane] ⇌ phosphatidylcholine (1-16:0, 2-16:1) [lipid particle]. phosphatidylcholine (1-16:0, 2-16:1) transport, ER membrane-lipid particle, no gene assigned.
- phosphatidylcholine (1-16:1, 2-16:1) [endoplasmic reticulum membrane] ⇌ phosphatidylcholine (1-16:1, 2-16:1) [lipid particle]. phosphatidylcholine (1-16:1, 2-16:1) transport, ER membrane-lipid particle, no gene assigned.
- phosphatidylcholine (1-18:0, 2-16:1) [endoplasmic reticulum membrane] ⇌ phosphatidylcholine (1-18:0, 2-16:1) [lipid particle]. phosphatidylcholine (1-18:0, 2-16:1) transport, ER membrane-lipid particle, no gene assigned.
- phosphatidylcholine (1-18:1, 2-16:1) [endoplasmic reticulum membrane] ⇌ phosphatidylcholine (1-18:1, 2-16:1) [lipid particle]. phosphatidylcholine (1-18:1, 2-16:1) transport, ER membrane-lipid particle, no gene assigned.
- phosphatidylcholine (1-16:0, 2-18:1) [endoplasmic reticulum membrane] ⇌ phosphatidylcholine (1-16:0, 2-18:1) [lipid particle]. phosphatidylcholine (1-16:0, 2-18:1) transport, ER membrane-lipid particle, no gene assigned.
- phosphatidylcholine (1-16:1, 2-18:1) [endoplasmic reticulum membrane] ⇌ phosphatidylcholine (1-16:1, 2-18:1) [lipid particle]. phosphatidylcholine (1-16:1, 2-18:1) transport, ER membrane-lipid particle, no gene assigned.
- phosphatidylcholine (1-18:0, 2-18:1) [endoplasmic reticulum membrane] ⇌ phosphatidylcholine (1-18:0, 2-18:1) [lipid particle]. phosphatidylcholine (1-18:0, 2-18:1) transport, ER membrane-lipid particle, no gene assigned.
- phosphatidylcholine (1-18:1, 2-18:1) [endoplasmic reticulum membrane] ⇌ phosphatidylcholine (1-18:1, 2-18:1) [lipid particle]. phosphatidylcholine (1-18:1, 2-18:1) transport, ER membrane-lipid particle, no gene assigned.
- 1-acylglycerophosphocholine (16:0) [endoplasmic reticulum membrane] ⇌ 1-acylglycerophosphocholine (16:0) [lipid particle]. 1-acylglycerophosphocholine (16:0) transport, ER membrane-lipid particle, no gene assigned.
- 1-acylglycerophosphocholine (16:1) [endoplasmic reticulum membrane] ⇌ 1-acylglycerophosphocholine (16:1) [lipid particle]. 1-acylglycerophosphocholine (16:1) transport, ER membrane-lipid particle, no gene assigned.
- 1-acylglycerophosphocholine (18:0) [endoplasmic reticulum membrane] ⇌ 1-acylglycerophosphocholine (18:0) [lipid particle]. 1-acylglycerophosphocholine (18:0) transport, ER membrane-lipid particle, no gene assigned.
- 1-acylglycerophosphocholine (18:1) [endoplasmic reticulum membrane] ⇌ 1-acylglycerophosphocholine (18:1) [lipid particle]. 1-acylglycerophosphocholine (18:1) transport, ER membrane-lipid particle, no gene assigned.
- 1-acylglycerophosphoethanolamine (16:0) [endoplasmic reticulum membrane] ⇌ 1-acylglycerophosphoethanolamine (16:0) [lipid particle]. 1-acylglycerophosphoethanolamine (16:0) transport, ER membrane-lipid particle, no gene assigned.
- 1-acylglycerophosphoethanolamine (16:1) [endoplasmic reticulum membrane] ⇌ 1-acylglycerophosphoethanolamine (16:1) [lipid particle]. 1-acylglycerophosphoethanolamine (16:1) transport, ER membrane-lipid particle, no gene assigned.
- 1-acylglycerophosphoethanolamine (18:0) [endoplasmic reticulum membrane] ⇌ 1-acylglycerophosphoethanolamine (18:0) [lipid particle]. 1-acylglycerophosphoethanolamine (18:0) transport, ER membrane-lipid particle, no gene assigned.
- 1-acylglycerophosphoethanolamine (18:1) [endoplasmic reticulum membrane] ⇌ 1-acylglycerophosphoethanolamine (18:1) [lipid particle]. 1-acylglycerophosphoethanolamine (18:1) transport, ER membrane-lipid particle, no gene assigned.
- phosphatidate (1-16:0, 2-18:1) [lipid particle] ⇌ phosphatidate (1-16:0, 2-18:1) [endoplasmic reticulum membrane]. phosphatidate (1-16:0, 2-18:1) transport, lipid particle-ER membrane, no gene assigned.
- phosphatidate (1-16:0, 2-18:1) [endoplasmic reticulum membrane] ⇌ phosphatidate (1-16:0, 2-18:1) [mitochondrial membrane]. phosphatidate (1-16:0, 2-18:1) transport, ER membrane-mitochondrial membrane, no gene assigned.
- phosphatidate (1-16:0, 2-18:1) [endoplasmic reticulum membrane] ⇌ phosphatidate (1-16:0, 2-18:1) [Golgi membrane]. phosphatidate (1-16:0, 2-18:1) transport, ER membrane-Golgi membrane, no gene assigned.
- phosphatidate (1-16:0, 2-18:1) + ATP ⇌ ADP + 1,2-diacylglycerol 3-diphosphate (1-16:0, 2-18:1) in the Golgi membrane. PA kinase (1-16:0, 2-18:1), Golgi membrane, no gene assigned.
- phosphatidate (1-16:0, 2-18:1) [endoplasmic reticulum membrane] ⇌ phosphatidate (1-16:0, 2-18:1) [vacuolar membrane]. phosphatidate (1-16:0, 2-18:1) transport, ER membrane-vacuolar membrane, no gene assigned.
- phosphatidate (1-16:0, 2-18:1) + ATP ⇌ ADP + 1,2-diacylglycerol 3-diphosphate (1-16:0, 2-18:1) in the vacuolar membrane. PA kinase (1-16:0, 2-18:1), vacuolar membrane, no gene assigned.
- phosphatidate (1-16:0, 2-18:1) [cell envelope] ⇌ phosphatidate (1-16:0, 2-18:1) [endoplasmic reticulum membrane]. phosphatidate (1-16:0, 2-18:1) transport, cell envelope-ER membrane, no gene assigned.
- phosphatidate (1-16:0, 2-18:1) [endoplasmic reticulum membrane] → 0.67494 phosphatidate backbone [endoplasmic reticulum membrane] + 0.256429 C16:0 chain [cytoplasm] + 0.282467 C18:1 chain [cytoplasm]. phosphatidate (1-16:0, 2-18:1) [endoplasmic reticulum membrane] SLIME rxn, no gene assigned. NOTES: pseudo-reaction part of the SLIMEr formalism (PR #112); units in mg/gDWh
- phosphatidate backbone [endoplasmic reticulum membrane] → phosphatidate backbone [cytoplasm]. phosphatidate transport, no gene assigned. NOTES: pseudo-reaction part of the SLIMEr formalism (PR #112); units in mg/gDWh
- phosphatidate (1-16:1, 2-18:1) [lipid particle] ⇌ phosphatidate (1-16:1, 2-18:1) [endoplasmic reticulum membrane]. phosphatidate (1-16:1, 2-18:1) transport, lipid particle-ER membrane, no gene assigned.
- phosphatidate (1-16:1, 2-18:1) [endoplasmic reticulum membrane] ⇌ phosphatidate (1-16:1, 2-18:1) [mitochondrial membrane]. phosphatidate (1-16:1, 2-18:1) transport, ER membrane-mitochondrial membrane, no gene assigned.
- phosphatidate (1-16:1, 2-18:1) [endoplasmic reticulum membrane] ⇌ phosphatidate (1-16:1, 2-18:1) [Golgi membrane]. phosphatidate (1-16:1, 2-18:1) transport, ER membrane-Golgi membrane, no gene assigned.
- phosphatidate (1-16:1, 2-18:1) + ATP ⇌ ADP + 1,2-diacylglycerol 3-diphosphate (1-16:1, 2-18:1) in the Golgi membrane. PA kinase (1-16:1, 2-18:1), Golgi membrane, no gene assigned.
- phosphatidate (1-16:1, 2-18:1) [endoplasmic reticulum membrane] ⇌ phosphatidate (1-16:1, 2-18:1) [vacuolar membrane]. phosphatidate (1-16:1, 2-18:1) transport, ER membrane-vacuolar membrane, no gene assigned.
- phosphatidate (1-16:1, 2-18:1) + ATP ⇌ ADP + 1,2-diacylglycerol 3-diphosphate (1-16:1, 2-18:1) in the vacuolar membrane. PA kinase (1-16:1, 2-18:1), vacuolar membrane, no gene assigned.
- phosphatidate (1-16:1, 2-18:1) [cell envelope] ⇌ phosphatidate (1-16:1, 2-18:1) [endoplasmic reticulum membrane]. phosphatidate (1-16:1, 2-18:1) transport, cell envelope-ER membrane, no gene assigned.
- phosphatidate (1-16:1, 2-18:1) [endoplasmic reticulum membrane] → 0.672924 phosphatidate backbone [endoplasmic reticulum membrane] + 0.254413 C16:1 chain [cytoplasm] + 0.282467 C18:1 chain [cytoplasm]. phosphatidate (1-16:1, 2-18:1) [endoplasmic reticulum membrane] SLIME rxn, no gene assigned. NOTES: pseudo-reaction part of the SLIMEr formalism (PR #112); units in mg/gDWh
- phosphatidate (1-18:0, 2-18:1) [lipid particle] ⇌ phosphatidate (1-18:0, 2-18:1) [endoplasmic reticulum membrane]. phosphatidate (1-18:0, 2-18:1) transport, lipid particle-ER membrane, no gene assigned.
- phosphatidate (1-18:0, 2-18:1) [endoplasmic reticulum membrane] ⇌ phosphatidate (1-18:0, 2-18:1) [Golgi membrane]. phosphatidate (1-18:0, 2-18:1) transport, ER membrane-Golgi membrane, no gene assigned.
- phosphatidate (1-18:0, 2-18:1) + ATP ⇌ ADP + 1,2-diacylglycerol 3-diphosphate (1-18:0, 2-18:1) in the Golgi membrane. PA kinase (1-18:0, 2-18:1), Golgi membrane, no gene assigned.
- phosphatidate (1-18:0, 2-18:1) [endoplasmic reticulum membrane] ⇌ phosphatidate (1-18:0, 2-18:1) [vacuolar membrane]. phosphatidate (1-18:0, 2-18:1) transport, ER membrane-vacuolar membrane, no gene assigned.
- phosphatidate (1-18:0, 2-18:1) + ATP ⇌ ADP + 1,2-diacylglycerol 3-diphosphate (1-18:0, 2-18:1) in the vacuolar membrane. PA kinase (1-18:0, 2-18:1), vacuolar membrane, no gene assigned.
- phosphatidate (1-18:0, 2-18:1) [cell envelope] ⇌ phosphatidate (1-18:0, 2-18:1) [endoplasmic reticulum membrane]. phosphatidate (1-18:0, 2-18:1) transport, cell envelope-ER membrane, no gene assigned.
- phosphatidate (1-18:0, 2-18:1) [endoplasmic reticulum membrane] → 0.702993 phosphatidate backbone [endoplasmic reticulum membrane] + 0.284483 C18:0 chain [cytoplasm] + 0.282467 C18:1 chain [cytoplasm]. phosphatidate (1-18:0, 2-18:1) [endoplasmic reticulum membrane] SLIME rxn, no gene assigned. NOTES: pseudo-reaction part of the SLIMEr formalism (PR #112); units in mg/gDWh
- phosphatidate (1-18:1, 2-18:1) [lipid particle] ⇌ phosphatidate (1-18:1, 2-18:1) [endoplasmic reticulum membrane]. phosphatidate (1-18:1, 2-18:1) transport, lipid particle-ER membrane, no gene assigned.
- phosphatidate (1-18:1, 2-18:1) [endoplasmic reticulum membrane] ⇌ phosphatidate (1-18:1, 2-18:1) [Golgi membrane]. phosphatidate (1-18:1, 2-18:1) transport, ER membrane-Golgi membrane, no gene assigned.
- phosphatidate (1-18:1, 2-18:1) + ATP ⇌ ADP + 1,2-diacylglycerol 3-diphosphate (1-18:1, 2-18:1) in the Golgi membrane. PA kinase (1-18:1, 2-18:1), Golgi membrane, no gene assigned.
- phosphatidate (1-18:1, 2-18:1) [endoplasmic reticulum membrane] ⇌ phosphatidate (1-18:1, 2-18:1) [vacuolar membrane]. phosphatidate (1-18:1, 2-18:1) transport, ER membrane-vacuolar membrane, no gene assigned.
- phosphatidate (1-18:1, 2-18:1) + ATP ⇌ ADP + 1,2-diacylglycerol 3-diphosphate (1-18:1, 2-18:1) in the vacuolar membrane. PA kinase (1-18:1, 2-18:1), vacuolar membrane, no gene assigned.
- phosphatidate (1-18:1, 2-18:1) [cell envelope] ⇌ phosphatidate (1-18:1, 2-18:1) [endoplasmic reticulum membrane]. phosphatidate (1-18:1, 2-18:1) transport, cell envelope-ER membrane, no gene assigned.
- phosphatidate (1-18:1, 2-18:1) [endoplasmic reticulum membrane] → 0.700978 phosphatidate backbone [endoplasmic reticulum membrane] + 0.564934 C18:1 chain [cytoplasm]. phosphatidate (1-18:1, 2-18:1) [endoplasmic reticulum membrane] SLIME rxn, no gene assigned. NOTES: pseudo-reaction part of the SLIMEr formalism (PR #112); units in mg/gDWh
- phosphatidyl-L-serine (1-16:0, 2-16:1) [endoplasmic reticulum membrane] ⇌ phosphatidyl-L-serine (1-16:0, 2-16:1) [mitochondrial membrane]. phosphatidyl-L-serine (1-16:0, 2-16:1) transport, ER membrane-mitochondrial membrane, no gene assigned.
- phosphatidyl-L-serine (1-16:1, 2-16:1) [endoplasmic reticulum membrane] ⇌ phosphatidyl-L-serine (1-16:1, 2-16:1) [mitochondrial membrane]. phosphatidyl-L-serine (1-16:1, 2-16:1) transport, ER membrane-mitochondrial membrane, no gene assigned.
- phosphatidyl-L-serine (1-18:0, 2-16:1) [endoplasmic reticulum membrane] ⇌ phosphatidyl-L-serine (1-18:0, 2-16:1) [mitochondrial membrane]. phosphatidyl-L-serine (1-18:0, 2-16:1) transport, ER membrane-mitochondrial membrane, no gene assigned.
- phosphatidyl-L-serine (1-18:1, 2-16:1) [endoplasmic reticulum membrane] ⇌ phosphatidyl-L-serine (1-18:1, 2-16:1) [mitochondrial membrane]. phosphatidyl-L-serine (1-18:1, 2-16:1) transport, ER membrane-mitochondrial membrane, no gene assigned.
- phosphatidyl-L-serine (1-16:0, 2-18:1) [endoplasmic reticulum membrane] ⇌ phosphatidyl-L-serine (1-16:0, 2-18:1) [mitochondrial membrane]. phosphatidyl-L-serine (1-16:0, 2-18:1) transport, ER membrane-mitochondrial membrane, no gene assigned.
- phosphatidyl-L-serine (1-16:1, 2-18:1) [endoplasmic reticulum membrane] ⇌ phosphatidyl-L-serine (1-16:1, 2-18:1) [mitochondrial membrane]. phosphatidyl-L-serine (1-16:1, 2-18:1) transport, ER membrane-mitochondrial membrane, no gene assigned.
- phosphatidyl-L-serine (1-18:0, 2-18:1) [endoplasmic reticulum membrane] ⇌ phosphatidyl-L-serine (1-18:0, 2-18:1) [mitochondrial membrane]. phosphatidyl-L-serine (1-18:0, 2-18:1) transport, ER membrane-mitochondrial membrane, no gene assigned.
- phosphatidyl-L-serine (1-18:1, 2-18:1) [endoplasmic reticulum membrane] ⇌ phosphatidyl-L-serine (1-18:1, 2-18:1) [mitochondrial membrane]. phosphatidyl-L-serine (1-18:1, 2-18:1) transport, ER membrane-mitochondrial membrane, no gene assigned.
- phosphatidylethanolamine (1-16:0, 2-16:1) [mitochondrial membrane] ⇌ phosphatidylethanolamine (1-16:0, 2-16:1) [endoplasmic reticulum membrane]. phosphatidylethanolamine (1-16:0, 2-16:1) transport, mitochondrial membrane-ER membrane, no gene assigned.
- phosphatidylethanolamine (1-16:0, 2-16:1) [endoplasmic reticulum membrane] → 0.689954 phosphatidylethanolamine backbone [endoplasmic reticulum membrane] + 0.256429 C16:0 chain [cytoplasm] + 0.254413 C16:1 chain [cytoplasm]. phosphatidylethanolamine (1-16:0, 2-16:1) [endoplasmic reticulum membrane] SLIME rxn, no gene assigned. NOTES: pseudo-reaction part of the SLIMEr formalism (PR #112); units in mg/gDWh
- phosphatidylethanolamine backbone [endoplasmic reticulum membrane] ⇌ phosphatidylethanolamine backbone [cytoplasm]. phosphatidylethanolamine transport, ER membrane-cytoplasm, no gene assigned. NOTES: pseudo-reaction part of the SLIMEr formalism (PR #112); units in mg/gDWh
- phosphatidylethanolamine (1-16:0, 2-16:1) [endoplasmic reticulum membrane] ⇌ phosphatidylethanolamine (1-16:0, 2-16:1) [lipid particle]. phosphatidylethanolamine (1-16:0, 2-16:1) transport, ER membrane-lipid particle, no gene assigned.
- phosphatidylethanolamine (1-16:0, 2-16:1) [Golgi membrane] ⇌ phosphatidylethanolamine (1-16:0, 2-16:1) [endoplasmic reticulum membrane]. phosphatidylethanolamine (1-16:0, 2-16:1) transport, Golgi membrane-ER membrane, encoded by DRS2.
- phosphatidylethanolamine (1-16:0, 2-16:1) [vacuolar membrane] ⇌ phosphatidylethanolamine (1-16:0, 2-16:1) [endoplasmic reticulum membrane]. phosphatidylethanolamine (1-16:0, 2-16:1) transport, vacuolar membrane-ER membrane, no gene assigned.
- phosphatidylethanolamine (1-16:0, 2-16:1) [endoplasmic reticulum membrane] ⇌ phosphatidylethanolamine (1-16:0, 2-16:1) [cell envelope]. phosphatidylethanolamine (1-16:0, 2-16:1) transport, ER membrane-cell envelope, encoded by DRS2.
- phosphatidylethanolamine (1-16:1, 2-16:1) [mitochondrial membrane] ⇌ phosphatidylethanolamine (1-16:1, 2-16:1) [endoplasmic reticulum membrane]. phosphatidylethanolamine (1-16:1, 2-16:1) transport, mitochondrial membrane-ER membrane, no gene assigned.
- phosphatidylethanolamine (1-16:1, 2-16:1) [endoplasmic reticulum membrane] → 0.687939 phosphatidylethanolamine backbone [endoplasmic reticulum membrane] + 0.508826 C16:1 chain [cytoplasm]. phosphatidylethanolamine (1-16:1, 2-16:1) [endoplasmic reticulum membrane] SLIME rxn, no gene assigned. NOTES: pseudo-reaction part of the SLIMEr formalism (PR #112); units in mg/gDWh
- phosphatidylethanolamine (1-16:1, 2-16:1) [endoplasmic reticulum membrane] ⇌ phosphatidylethanolamine (1-16:1, 2-16:1) [lipid particle]. phosphatidylethanolamine (1-16:1, 2-16:1) transport, ER membrane-lipid particle, no gene assigned.
- phosphatidylethanolamine (1-16:1, 2-16:1) [Golgi membrane] ⇌ phosphatidylethanolamine (1-16:1, 2-16:1) [endoplasmic reticulum membrane]. phosphatidylethanolamine (1-16:1, 2-16:1) transport, Golgi membrane-ER membrane, encoded by DRS2.
- phosphatidylethanolamine (1-16:1, 2-16:1) [vacuolar membrane] ⇌ phosphatidylethanolamine (1-16:1, 2-16:1) [endoplasmic reticulum membrane]. phosphatidylethanolamine (1-16:1, 2-16:1) transport, vacuolar membrane-ER membrane, no gene assigned.
- phosphatidylethanolamine (1-16:1, 2-16:1) [endoplasmic reticulum membrane] ⇌ phosphatidylethanolamine (1-16:1, 2-16:1) [cell envelope]. phosphatidylethanolamine (1-16:1, 2-16:1) transport, ER membrane-cell envelope, encoded by DRS2.
- phosphatidylethanolamine (1-18:0, 2-16:1) [mitochondrial membrane] ⇌ phosphatidylethanolamine (1-18:0, 2-16:1) [endoplasmic reticulum membrane]. phosphatidylethanolamine (1-18:0, 2-16:1) transport, mitochondrial membrane-ER membrane, no gene assigned.
- phosphatidylethanolamine (1-18:0, 2-16:1) [endoplasmic reticulum membrane] → 0.718008 phosphatidylethanolamine backbone [endoplasmic reticulum membrane] + 0.254413 C16:1 chain [cytoplasm] + 0.284483 C18:0 chain [cytoplasm]. phosphatidylethanolamine (1-18:0, 2-16:1) [endoplasmic reticulum membrane] SLIME rxn, no gene assigned. NOTES: pseudo-reaction part of the SLIMEr formalism (PR #112); units in mg/gDWh
- phosphatidylethanolamine (1-18:0, 2-16:1) [endoplasmic reticulum membrane] ⇌ phosphatidylethanolamine (1-18:0, 2-16:1) [lipid particle]. phosphatidylethanolamine (1-18:0, 2-16:1) transport, ER membrane-lipid particle, no gene assigned.
- phosphatidylethanolamine (1-18:0, 2-16:1) [Golgi membrane] ⇌ phosphatidylethanolamine (1-18:0, 2-16:1) [endoplasmic reticulum membrane]. phosphatidylethanolamine (1-18:0, 2-16:1) transport, Golgi membrane-ER membrane, encoded by DRS2.
- phosphatidylethanolamine (1-18:0, 2-16:1) [vacuolar membrane] ⇌ phosphatidylethanolamine (1-18:0, 2-16:1) [endoplasmic reticulum membrane]. phosphatidylethanolamine (1-18:0, 2-16:1) transport, vacuolar membrane-ER membrane, no gene assigned.
- phosphatidylethanolamine (1-18:0, 2-16:1) [endoplasmic reticulum membrane] ⇌ phosphatidylethanolamine (1-18:0, 2-16:1) [cell envelope]. phosphatidylethanolamine (1-18:0, 2-16:1) transport, ER membrane-cell envelope, encoded by DRS2.
- phosphatidylethanolamine (1-18:1, 2-16:1) [mitochondrial membrane] ⇌ phosphatidylethanolamine (1-18:1, 2-16:1) [endoplasmic reticulum membrane]. phosphatidylethanolamine (1-18:1, 2-16:1) transport, mitochondrial membrane-ER membrane, no gene assigned.
- phosphatidylethanolamine (1-18:1, 2-16:1) [endoplasmic reticulum membrane] → 0.715992 phosphatidylethanolamine backbone [endoplasmic reticulum membrane] + 0.254413 C16:1 chain [cytoplasm] + 0.282467 C18:1 chain [cytoplasm]. phosphatidylethanolamine (1-18:1, 2-16:1) [endoplasmic reticulum membrane] SLIME rxn, no gene assigned. NOTES: pseudo-reaction part of the SLIMEr formalism (PR #112); units in mg/gDWh
- phosphatidylethanolamine (1-18:1, 2-16:1) [endoplasmic reticulum membrane] ⇌ phosphatidylethanolamine (1-18:1, 2-16:1) [lipid particle]. phosphatidylethanolamine (1-18:1, 2-16:1) transport, ER membrane-lipid particle, no gene assigned.
- phosphatidylethanolamine (1-18:1, 2-16:1) [Golgi membrane] ⇌ phosphatidylethanolamine (1-18:1, 2-16:1) [endoplasmic reticulum membrane]. phosphatidylethanolamine (1-18:1, 2-16:1) transport, Golgi membrane-ER membrane, encoded by DRS2.
- phosphatidylethanolamine (1-18:1, 2-16:1) [vacuolar membrane] ⇌ phosphatidylethanolamine (1-18:1, 2-16:1) [endoplasmic reticulum membrane]. phosphatidylethanolamine (1-18:1, 2-16:1) transport, vacuolar membrane-ER membrane, no gene assigned.
- phosphatidylethanolamine (1-18:1, 2-16:1) [endoplasmic reticulum membrane] ⇌ phosphatidylethanolamine (1-18:1, 2-16:1) [cell envelope]. phosphatidylethanolamine (1-18:1, 2-16:1) transport, ER membrane-cell envelope, encoded by DRS2.
- phosphatidylethanolamine (1-16:0, 2-18:1) [mitochondrial membrane] ⇌ phosphatidylethanolamine (1-16:0, 2-18:1) [endoplasmic reticulum membrane]. phosphatidylethanolamine (1-16:0, 2-18:1) transport, mitochondrial membrane-ER membrane, no gene assigned.
- phosphatidylethanolamine (1-16:0, 2-18:1) [endoplasmic reticulum membrane] → 0.718008 phosphatidylethanolamine backbone [endoplasmic reticulum membrane] + 0.256429 C16:0 chain [cytoplasm] + 0.282467 C18:1 chain [cytoplasm]. phosphatidylethanolamine (1-16:0, 2-18:1) [endoplasmic reticulum membrane] SLIME rxn, no gene assigned. NOTES: pseudo-reaction part of the SLIMEr formalism (PR #112); units in mg/gDWh
- phosphatidylethanolamine (1-16:0, 2-18:1) [endoplasmic reticulum membrane] ⇌ phosphatidylethanolamine (1-16:0, 2-18:1) [lipid particle]. phosphatidylethanolamine (1-16:0, 2-18:1) transport, ER membrane-lipid particle, no gene assigned.
- phosphatidylethanolamine (1-16:0, 2-18:1) [Golgi membrane] ⇌ phosphatidylethanolamine (1-16:0, 2-18:1) [endoplasmic reticulum membrane]. phosphatidylethanolamine (1-16:0, 2-18:1) transport, Golgi membrane-ER membrane, encoded by DRS2.
- phosphatidylethanolamine (1-16:0, 2-18:1) [vacuolar membrane] ⇌ phosphatidylethanolamine (1-16:0, 2-18:1) [endoplasmic reticulum membrane]. phosphatidylethanolamine (1-16:0, 2-18:1) transport, vacuolar membrane-ER membrane, no gene assigned.
- phosphatidylethanolamine (1-16:0, 2-18:1) [endoplasmic reticulum membrane] ⇌ phosphatidylethanolamine (1-16:0, 2-18:1) [cell envelope]. phosphatidylethanolamine (1-16:0, 2-18:1) transport, ER membrane-cell envelope, encoded by DRS2.
- phosphatidylethanolamine (1-16:1, 2-18:1) [mitochondrial membrane] ⇌ phosphatidylethanolamine (1-16:1, 2-18:1) [endoplasmic reticulum membrane]. phosphatidylethanolamine (1-16:1, 2-18:1) transport, mitochondrial membrane-ER membrane, no gene assigned.
- phosphatidylethanolamine (1-16:1, 2-18:1) [endoplasmic reticulum membrane] → 0.715992 phosphatidylethanolamine backbone [endoplasmic reticulum membrane] + 0.254413 C16:1 chain [cytoplasm] + 0.282467 C18:1 chain [cytoplasm]. phosphatidylethanolamine (1-16:1, 2-18:1) [endoplasmic reticulum membrane] SLIME rxn, no gene assigned. NOTES: pseudo-reaction part of the SLIMEr formalism (PR #112); units in mg/gDWh
- phosphatidylethanolamine (1-16:1, 2-18:1) [endoplasmic reticulum membrane] ⇌ phosphatidylethanolamine (1-16:1, 2-18:1) [lipid particle]. phosphatidylethanolamine (1-16:1, 2-18:1) transport, ER membrane-lipid particle, no gene assigned.
- phosphatidylethanolamine (1-16:1, 2-18:1) [Golgi membrane] ⇌ phosphatidylethanolamine (1-16:1, 2-18:1) [endoplasmic reticulum membrane]. phosphatidylethanolamine (1-16:1, 2-18:1) transport, Golgi membrane-ER membrane, encoded by DRS2.
- phosphatidylethanolamine (1-16:1, 2-18:1) [vacuolar membrane] ⇌ phosphatidylethanolamine (1-16:1, 2-18:1) [endoplasmic reticulum membrane]. phosphatidylethanolamine (1-16:1, 2-18:1) transport, vacuolar membrane-ER membrane, no gene assigned.
- phosphatidylethanolamine (1-16:1, 2-18:1) [endoplasmic reticulum membrane] ⇌ phosphatidylethanolamine (1-16:1, 2-18:1) [cell envelope]. phosphatidylethanolamine (1-16:1, 2-18:1) transport, ER membrane-cell envelope, encoded by DRS2.
- phosphatidylethanolamine (1-18:0, 2-18:1) [mitochondrial membrane] ⇌ phosphatidylethanolamine (1-18:0, 2-18:1) [endoplasmic reticulum membrane]. phosphatidylethanolamine (1-18:0, 2-18:1) transport, mitochondrial membrane-ER membrane, no gene assigned.
- phosphatidylethanolamine (1-18:0, 2-18:1) [endoplasmic reticulum membrane] → 0.746062 phosphatidylethanolamine backbone [endoplasmic reticulum membrane] + 0.284483 C18:0 chain [cytoplasm] + 0.282467 C18:1 chain [cytoplasm]. phosphatidylethanolamine (1-18:0, 2-18:1) [endoplasmic reticulum membrane] SLIME rxn, no gene assigned. NOTES: pseudo-reaction part of the SLIMEr formalism (PR #112); units in mg/gDWh
- phosphatidylethanolamine (1-18:0, 2-18:1) [endoplasmic reticulum membrane] ⇌ phosphatidylethanolamine (1-18:0, 2-18:1) [lipid particle]. phosphatidylethanolamine (1-18:0, 2-18:1) transport, ER membrane-lipid particle, no gene assigned.
- phosphatidylethanolamine (1-18:0, 2-18:1) [Golgi membrane] ⇌ phosphatidylethanolamine (1-18:0, 2-18:1) [endoplasmic reticulum membrane]. phosphatidylethanolamine (1-18:0, 2-18:1) transport, Golgi membrane-ER membrane, encoded by DRS2.
- phosphatidylethanolamine (1-18:0, 2-18:1) [vacuolar membrane] ⇌ phosphatidylethanolamine (1-18:0, 2-18:1) [endoplasmic reticulum membrane]. phosphatidylethanolamine (1-18:0, 2-18:1) transport, vacuolar membrane-ER membrane, no gene assigned.
- phosphatidylethanolamine (1-18:0, 2-18:1) [endoplasmic reticulum membrane] ⇌ phosphatidylethanolamine (1-18:0, 2-18:1) [cell envelope]. phosphatidylethanolamine (1-18:0, 2-18:1) transport, ER membrane-cell envelope, encoded by DRS2.
- phosphatidylethanolamine (1-18:1, 2-18:1) [mitochondrial membrane] ⇌ phosphatidylethanolamine (1-18:1, 2-18:1) [endoplasmic reticulum membrane]. phosphatidylethanolamine (1-18:1, 2-18:1) transport, mitochondrial membrane-ER membrane, no gene assigned.
- phosphatidylethanolamine (1-18:1, 2-18:1) [endoplasmic reticulum membrane] → 0.744046 phosphatidylethanolamine backbone [endoplasmic reticulum membrane] + 0.564934 C18:1 chain [cytoplasm]. phosphatidylethanolamine (1-18:1, 2-18:1) [endoplasmic reticulum membrane] SLIME rxn, no gene assigned. NOTES: pseudo-reaction part of the SLIMEr formalism (PR #112); units in mg/gDWh
- phosphatidylethanolamine (1-18:1, 2-18:1) [endoplasmic reticulum membrane] ⇌ phosphatidylethanolamine (1-18:1, 2-18:1) [lipid particle]. phosphatidylethanolamine (1-18:1, 2-18:1) transport, ER membrane-lipid particle, no gene assigned.
- phosphatidylethanolamine (1-18:1, 2-18:1) [Golgi membrane] ⇌ phosphatidylethanolamine (1-18:1, 2-18:1) [endoplasmic reticulum membrane]. phosphatidylethanolamine (1-18:1, 2-18:1) transport, Golgi membrane-ER membrane, encoded by DRS2.
- phosphatidylethanolamine (1-18:1, 2-18:1) [vacuolar membrane] ⇌ phosphatidylethanolamine (1-18:1, 2-18:1) [endoplasmic reticulum membrane]. phosphatidylethanolamine (1-18:1, 2-18:1) transport, vacuolar membrane-ER membrane, no gene assigned.
- phosphatidylethanolamine (1-18:1, 2-18:1) [endoplasmic reticulum membrane] ⇌ phosphatidylethanolamine (1-18:1, 2-18:1) [cell envelope]. phosphatidylethanolamine (1-18:1, 2-18:1) transport, ER membrane-cell envelope, encoded by DRS2.
- phosphatidyl-L-serine (1-16:0, 2-16:1) [endoplasmic reticulum membrane] ⇌ phosphatidyl-L-serine (1-16:0, 2-16:1) [Golgi membrane]. phosphatidyl-L-serine (1-16:0, 2-16:1) transport, ER membrane-Golgi membrane, encoded by NEO1 or DNF3.
- phosphatidyl-L-serine (1-16:1, 2-16:1) [endoplasmic reticulum membrane] ⇌ phosphatidyl-L-serine (1-16:1, 2-16:1) [Golgi membrane]. phosphatidyl-L-serine (1-16:1, 2-16:1) transport, ER membrane-Golgi membrane, encoded by NEO1 or DNF3.
- phosphatidyl-L-serine (1-18:0, 2-16:1) [endoplasmic reticulum membrane] ⇌ phosphatidyl-L-serine (1-18:0, 2-16:1) [Golgi membrane]. phosphatidyl-L-serine (1-18:0, 2-16:1) transport, ER membrane-Golgi membrane, encoded by NEO1 or DNF3.
- phosphatidyl-L-serine (1-18:1, 2-16:1) [endoplasmic reticulum membrane] ⇌ phosphatidyl-L-serine (1-18:1, 2-16:1) [Golgi membrane]. phosphatidyl-L-serine (1-18:1, 2-16:1) transport, ER membrane-Golgi membrane, encoded by NEO1 or DNF3.
- phosphatidyl-L-serine (1-16:0, 2-18:1) [endoplasmic reticulum membrane] ⇌ phosphatidyl-L-serine (1-16:0, 2-18:1) [Golgi membrane]. phosphatidyl-L-serine (1-16:0, 2-18:1) transport, ER membrane-Golgi membrane, encoded by NEO1 or DNF3.
- phosphatidyl-L-serine (1-16:1, 2-18:1) [endoplasmic reticulum membrane] ⇌ phosphatidyl-L-serine (1-16:1, 2-18:1) [Golgi membrane]. phosphatidyl-L-serine (1-16:1, 2-18:1) transport, ER membrane-Golgi membrane, encoded by NEO1 or DNF3.
- phosphatidyl-L-serine (1-18:0, 2-18:1) [endoplasmic reticulum membrane] ⇌ phosphatidyl-L-serine (1-18:0, 2-18:1) [Golgi membrane]. phosphatidyl-L-serine (1-18:0, 2-18:1) transport, ER membrane-Golgi membrane, encoded by NEO1 or DNF3.
- phosphatidyl-L-serine (1-18:1, 2-18:1) [endoplasmic reticulum membrane] ⇌ phosphatidyl-L-serine (1-18:1, 2-18:1) [Golgi membrane]. phosphatidyl-L-serine (1-18:1, 2-18:1) transport, ER membrane-Golgi membrane, encoded by NEO1 or DNF3.
- phosphatidyl-L-serine (1-16:0, 2-16:1) [endoplasmic reticulum membrane] ⇌ phosphatidyl-L-serine (1-16:0, 2-16:1) [vacuolar membrane]. phosphatidyl-L-serine (1-16:0, 2-16:1) transport, ER membrane-vacuolar membrane, no gene assigned.
- phosphatidyl-L-serine (1-16:1, 2-16:1) [endoplasmic reticulum membrane] ⇌ phosphatidyl-L-serine (1-16:1, 2-16:1) [vacuolar membrane]. phosphatidyl-L-serine (1-16:1, 2-16:1) transport, ER membrane-vacuolar membrane, no gene assigned.
- phosphatidyl-L-serine (1-18:0, 2-16:1) [endoplasmic reticulum membrane] ⇌ phosphatidyl-L-serine (1-18:0, 2-16:1) [vacuolar membrane]. phosphatidyl-L-serine (1-18:0, 2-16:1) transport, ER membrane-vacuolar membrane, no gene assigned.
- phosphatidyl-L-serine (1-18:1, 2-16:1) [endoplasmic reticulum membrane] ⇌ phosphatidyl-L-serine (1-18:1, 2-16:1) [vacuolar membrane]. phosphatidyl-L-serine (1-18:1, 2-16:1) transport, ER membrane-vacuolar membrane, no gene assigned.
- phosphatidyl-L-serine (1-16:0, 2-18:1) [endoplasmic reticulum membrane] ⇌ phosphatidyl-L-serine (1-16:0, 2-18:1) [vacuolar membrane]. phosphatidyl-L-serine (1-16:0, 2-18:1) transport, ER membrane-vacuolar membrane, no gene assigned.
- phosphatidyl-L-serine (1-16:1, 2-18:1) [endoplasmic reticulum membrane] ⇌ phosphatidyl-L-serine (1-16:1, 2-18:1) [vacuolar membrane]. phosphatidyl-L-serine (1-16:1, 2-18:1) transport, ER membrane-vacuolar membrane, no gene assigned.
- phosphatidyl-L-serine (1-18:0, 2-18:1) [endoplasmic reticulum membrane] ⇌ phosphatidyl-L-serine (1-18:0, 2-18:1) [vacuolar membrane]. phosphatidyl-L-serine (1-18:0, 2-18:1) transport, ER membrane-vacuolar membrane, no gene assigned.
- phosphatidyl-L-serine (1-18:1, 2-18:1) [endoplasmic reticulum membrane] ⇌ phosphatidyl-L-serine (1-18:1, 2-18:1) [vacuolar membrane]. phosphatidyl-L-serine (1-18:1, 2-18:1) transport, ER membrane-vacuolar membrane, no gene assigned.
- phosphatidylcholine (1-16:0, 2-16:1) [endoplasmic reticulum membrane] ⇌ phosphatidylcholine (1-16:0, 2-16:1) [cell envelope]. phosphatidylcholine (1-16:0, 2-16:1) transport, ER membrane-cell envelope, no gene assigned.
- phosphatidylcholine (1-16:1, 2-16:1) [endoplasmic reticulum membrane] ⇌ phosphatidylcholine (1-16:1, 2-16:1) [cell envelope]. phosphatidylcholine (1-16:1, 2-16:1) transport, ER membrane-cell envelope, no gene assigned.
- phosphatidylcholine (1-18:0, 2-16:1) [endoplasmic reticulum membrane] ⇌ phosphatidylcholine (1-18:0, 2-16:1) [cell envelope]. phosphatidylcholine (1-18:0, 2-16:1) transport, ER membrane-cell envelope, no gene assigned.
- phosphatidylcholine (1-18:1, 2-16:1) [endoplasmic reticulum membrane] ⇌ phosphatidylcholine (1-18:1, 2-16:1) [cell envelope]. phosphatidylcholine (1-18:1, 2-16:1) transport, ER membrane-cell envelope, no gene assigned.
- phosphatidylcholine (1-16:0, 2-18:1) [endoplasmic reticulum membrane] ⇌ phosphatidylcholine (1-16:0, 2-18:1) [cell envelope]. phosphatidylcholine (1-16:0, 2-18:1) transport, ER membrane-cell envelope, no gene assigned.
- phosphatidylcholine (1-16:1, 2-18:1) [endoplasmic reticulum membrane] ⇌ phosphatidylcholine (1-16:1, 2-18:1) [cell envelope]. phosphatidylcholine (1-16:1, 2-18:1) transport, ER membrane-cell envelope, no gene assigned.
- phosphatidylcholine (1-18:0, 2-18:1) [endoplasmic reticulum membrane] ⇌ phosphatidylcholine (1-18:0, 2-18:1) [cell envelope]. phosphatidylcholine (1-18:0, 2-18:1) transport, ER membrane-cell envelope, no gene assigned.
- phosphatidylcholine (1-18:1, 2-18:1) [endoplasmic reticulum membrane] ⇌ phosphatidylcholine (1-18:1, 2-18:1) [cell envelope]. phosphatidylcholine (1-18:1, 2-18:1) transport, ER membrane-cell envelope, no gene assigned.
- phosphatidyl-L-serine (1-16:0, 2-16:1) [endoplasmic reticulum membrane] ⇌ phosphatidyl-L-serine (1-16:0, 2-16:1) [cell envelope]. phosphatidyl-L-serine (1-16:0, 2-16:1) transport, ER membrane-cell envelope, encoded by NEO1.
- phosphatidyl-L-serine (1-16:1, 2-16:1) [endoplasmic reticulum membrane] ⇌ phosphatidyl-L-serine (1-16:1, 2-16:1) [cell envelope]. phosphatidyl-L-serine (1-16:1, 2-16:1) transport, ER membrane-cell envelope, encoded by NEO1.
- phosphatidyl-L-serine (1-18:0, 2-16:1) [endoplasmic reticulum membrane] ⇌ phosphatidyl-L-serine (1-18:0, 2-16:1) [cell envelope]. phosphatidyl-L-serine (1-18:0, 2-16:1) transport, ER membrane-cell envelope, encoded by NEO1.
- phosphatidyl-L-serine (1-18:1, 2-16:1) [endoplasmic reticulum membrane] ⇌ phosphatidyl-L-serine (1-18:1, 2-16:1) [cell envelope]. phosphatidyl-L-serine (1-18:1, 2-16:1) transport, ER membrane-cell envelope, encoded by NEO1.
- phosphatidyl-L-serine (1-16:0, 2-18:1) [endoplasmic reticulum membrane] ⇌ phosphatidyl-L-serine (1-16:0, 2-18:1) [cell envelope]. phosphatidyl-L-serine (1-16:0, 2-18:1) transport, ER membrane-cell envelope, encoded by NEO1.
- phosphatidyl-L-serine (1-16:1, 2-18:1) [endoplasmic reticulum membrane] ⇌ phosphatidyl-L-serine (1-16:1, 2-18:1) [cell envelope]. phosphatidyl-L-serine (1-16:1, 2-18:1) transport, ER membrane-cell envelope, encoded by NEO1.